DIBOA-glucoside biosynthesis

Organism: Cicer arietinum ICC4958
Source: Carietinum_icc4958Cyc enzyme list, placed on PMN pathways by enzyme name (computationally predicted pathway/genome database)

Identifier: PWY-6949
Synonyms: DIBOA biosynthesis; DIBOA-Glc biosynthesis
Pathway class: Phytoalexin Biosynthesis
Linked pathways: DIMBOA-glucoside biosynthesis
Expected taxonomic range: Magnoliopsida
Expected taxonomic range: Magnoliopsida
References: PMID 11556781, 10385992, 12620350, 9235894, 18192444, 19577780, 10804466, 12239364

Summary (from the reference record of this pathway):
General Background Benzoxazinoids were identified in the early 1960s as secondary metabolites of the grasses (including the major agricultural crops maize (Zea mays), wheat (Triticum aestivum), and rye (Secale cereale)) that function as natural pesticides and exhibit allelopathic properties [PMID 10804466]. Benzoxazinoids are synthesized in two subfamilies of the Poaceae and sporadically in single species of the dicots [PMID 19577780]. They play an important role in defense against pests such as insects, pathogenic fungi and bacteria. The most common benzoxazinoids are DIBOA and DIMBOA. Since the aglycone benzoxazinoids are autotoxic, they are stored in glucosylated forms that have reduced chemical reactivity [PMID 10804466]. The glucosides are stored in the vacuoles [PMID 12239364]. This allows the plants to store the toxic compounds in anticipation of pathogen attacks, prompting the suggestion to name these compounds "phytoanticipins". About This Pathway The synthesis of benzoxazinoids starts with the cleavage of indole-3-glycerol phosphate (an intermediate in tryptophan biosynthesis) to form indole. Indole is a volatile compound and can be used, in conjunction with several terpenoids, to form cocktails of volatile products that are used in parasitic defense [PMID 11556781]. However, indole can be directed to the pathway described here, where is it converted into benzoxazinoids by a series of cytochrome P450-dependent monooxygenases. In successive reactions catalyzed by Bx2, Bx3, Bx4 and Bx5 four oxygen atoms are introduced into the indole moiety, producing DIBOA, whichis glucosylated by the enzymes Bx8 and Bx9, forming DIBOA-β-D-glucoside. DIBOA is the main benzoxazinoid in barley. Some plants, like maize, continue by modifying DIBOA-β-D-glucoside into DIMBOA-β-D-glucoside. This is described in pathway DIMBOA-glucoside biosynthesis.

Steps:
1. (1S,2R)-1-C-(indol-3-yl)glycerol 3-phosphate => indole + D-glyceraldehyde 3-phosphate (EC 4.1.2.8; RXN0-2381)
   enzyme: indoleglycerol phosphate aldolase, encoded by Ca_00656, Ca_30167, Ca_22506, Ca_12486, Ca_12504
2. indole + dioxygen + a reduced [NADPH-hemoprotein reductase] => indolin-2-one + an oxidized [NADPH-hemoprotein reductase] + H2O (EC 1.14.14.153; RXN-6681)
   no enzyme is linked to this step in the database
3. indolin-2-one + dioxygen + a reduced [NADPH-hemoprotein reductase] => 3-hydroxyindolin-2-one + an oxidized [NADPH-hemoprotein reductase] + H2O (EC 1.14.14.157; RXN-6682)
   no enzyme is linked to this step in the database
4. 3-hydroxyindolin-2-one + dioxygen + a reduced [NADPH-hemoprotein reductase] => HBOA + an oxidized [NADPH-hemoprotein reductase] + H2O (EC 1.14.14.109; RXN-6683)
   no enzyme is linked to this step in the database
5. HBOA + dioxygen + a reduced [NADPH-hemoprotein reductase] => DIBOA + an oxidized [NADPH-hemoprotein reductase] + H2O + H+ (EC 1.14.14.110; RXN-6684)
   no enzyme is linked to this step in the database
6. UDP-α-D-glucose + DIBOA => DIBOA-β-D-glucoside + UDP (EC 2.4.1.202; RXN-7021)
   no enzyme is linked to this step in the database

Genes (5): Ca_00656, Ca_30167, Ca_22506, Ca_12486, Ca_12504
